Protein modification > methylation > type-I arginine N-methyltransferase (PRMT10)
Spirodela polyrhiza, MapMan bin assignment (PLAZA 5.0)

Identifier: 18.10.2
Parent bin: Protein modification > methylation

Genes assigned to this bin (1):
- Spipo21G0005300
